(R)-noradrenaline biosynthesis in Macaca nemestrina

Class: Catecholamine biosynthesis. Proteins placed by automatic annotation (unreviewed entries).

Sub-pathway: (R)-noradrenaline from dopamine
Step 1 of 1: dopamine beta-monooxygenase (EC 1.14.17.1). Genes: ENSMNEG00000035550.1 (A0A2K6CJV9)
  dopamine + 2 L-ascorbate + O2 = (R)-noradrenaline + 2 monodehydro-L-ascorbate radical + H2O [RHEA:19117]
